Fatty acid biosynthesis in Pedobacter psychroterrae

Class: Lipid metabolism. Proteins placed by automatic annotation (unreviewed entries).

Member: enoyl-[acyl-carrier-protein] reductase (NADH) (EC 1.3.1.9); trans-2-enoyl-CoA reductase (NAD(+)) (EC 1.3.1.44). Genes: fabV (EZ437_20320, A0A4R0NB89)
  a 2,3-saturated acyl-[ACP] + NAD(+) = a (2E)-enoyl-[ACP] + NADH + H(+) [RHEA:10240]
  a 2,3-saturated acyl-CoA + NAD(+) = a (2E)-enoyl-CoA + NADH + H(+) [RHEA:18177]
Member: beta-ketoacyl-[acyl-carrier-protein] synthase III (EC 2.3.1.180). Genes: fabH (EZ437_01110, A0A4R0NPC0), fabH (EZ437_05325, A0A4R0NTV5), fabH (EZ437_19910, A0A4V2MK93)
  malonyl-[ACP] + acetyl-CoA + H(+) = 3-oxobutanoyl-[ACP] + CO2 + CoA [RHEA:12080]
Member: 3-oxoacyl-[acyl-carrier-protein] reductase (EC 1.1.1.100). Genes: fabG (EZ437_07145, A0A4R0NRG6)
  a (3R)-hydroxyacyl-[ACP] + NADP(+) = a 3-oxoacyl-[ACP] + NADPH + H(+) [RHEA:17397]
Member: beta-ketoacyl-[acyl-carrier-protein] synthase I (EC 2.3.1.41); beta-ketoacyl-[acyl-carrier-protein] synthase II (EC 2.3.1.179). Genes: fabF (EZ437_10255, A0A4R0NK99), fabF (EZ437_02950, A0A4R0NQ70)
  a fatty acyl-[ACP] + malonyl-[ACP] + H(+) = a 3-oxoacyl-[ACP] + holo-[ACP] + CO2 [RHEA:22836]
  (9Z)-hexadecenoyl-[ACP] + malonyl-[ACP] + H(+) = 3-oxo-(11Z)-octadecenoyl-[ACP] + holo-[ACP] + CO2 [RHEA:55040]
Other members. Genes: acpP (EZ437_10385, A0A4R0NPL2), acpP (EZ437_02945, A0A4R0NU09), accB (EZ437_01115, A0A4V2MLM4)
